A KEGG organism pathway
Organism: Jeongeupia sp. HS-3 (Prokaryotes > Bacteria > Betaproteobacteria > Jeongeupia)
Projected from a reference pathway through KEGG orthologs, so not all of it need apply to this organism.

Reactions
L-Tyrosine <=> 3-(4-Hydroxyphenyl)pyruvate. L-Tyrosine + 2-Oxoglutarate <=> 3-(4-Hydroxyphenyl)pyruvate + L-Glutamate (R00734, EC 2.6.1.9). Catalysed by histidinol-phosphate aminotransferase: hisC2 (JHS3_06720), hisC1 (JHS3_17560).
5-Carboxymethyl-2-hydroxymuconate <=> 5-Carboxy-2-oxohept-3-enedioate (R04379, EC 5.3.3.10). Catalysed by 5-carboxymethyl-2-hydroxymuconate isomerase: JHS3_19620.
Succinate semialdehyde => Succinate. Succinate semialdehyde + NAD+ + H2O <=> Succinate + NADH + H+ (R00713, EC 1.2.1.16). Catalysed by succinate-semialdehyde dehydrogenase / glutarate-semialdehyde dehydrogenase: davD (JHS3_24180).
Succinate semialdehyde => Succinate. Succinate semialdehyde + NADP+ + H2O <=> Succinate + NADPH + H+ (R00714, EC 1.2.1.16, 1.2.1.79). Catalysed by succinate-semialdehyde dehydrogenase / glutarate-semialdehyde dehydrogenase: davD.
3,4-Dihydroxyphenylethyleneglycol <=> 3,4-Dihydroxymandelaldehyde. 3,4-Dihydroxyphenylethyleneglycol + NAD+ <=> 3,4-Dihydroxymandelaldehyde + NADH + H+ (R04880, EC 1.1.1.1). Catalysed by S-(hydroxymethyl)glutathione dehydrogenase / alcohol dehydrogenase: JHS3_08260; acetaldehyde dehydrogenase / alcohol dehydrogenase: adhE (JHS3_10400); alcohol dehydrogenase: yiaY (JHS3_27150).

The pathway described above: Tyrosine metabolism - Jeongeupia sp. HS-3
KEGG pathway jes00350
Class: Metabolism > Amino acid metabolism
